Secondary metabolism > terpenoids > methylerythritol phosphate (MEP) pathway > 4-diphosphocytidyl-2-C-methyl-D-erythritol kinase
Asparagus officinalis, MapMan bin assignment (PLAZA 5.0)

Identifier: 9.1.2.5
Parent bin: Secondary metabolism > terpenoids > methylerythritol phosphate (MEP) pathway

Genes assigned to this bin (1):
- evm.TU.AsparagusV1_05.51.V1.1
